# Sulfur relay system - Halomonas aestuarii
KEGG pathway hsi04122
Organism: Halomonas aestuarii (Prokaryotes > Bacteria > other Gammaproteobacteria > Halomonas)
Derived from the reference map by orthology, which does not show that the pathway is active here.
Class: Genetic Information Processing > Folding, sorting and degradation

Interactions and regulation (reference wiring, genes placed by orthology)
  Key: -> activation, -| inhibition, => induced expression, =| repressed expression, --- binding, -+- dissociation, ..> indirect effect, -/- lost interaction, ... state change.
  BOX17_05350 [iscS] -> BOX17_03215 [TST]/BOX17_00370 [TST]/BOX17_01490 [TST]
  BOX17_05350 [iscS] -> BOX17_02710 [tusA]/BOX17_10970 [tusA]
  BOX17_02710 [tusA]/BOX17_10970 [tusA] -> BOX17_15270 [tusD]
  BOX17_15270 [tusD] -> BOX17_15275 [tusC]; BOX17_15285 [tusE]
  BOX17_15285 [tusE] -> BOX17_12775 [mnmA] (binding/association)
  BOX17_05350 [iscS] -> BOX17_02155 [moeB]
  BOX17_15280 [tusB] -> BOX17_15275 [tusC]
  BOX17_05350 [iscS] -> BOX17_00335 [thiI]

Genes
  BOX17_05350: IscS subfamily cysteine desulfurase [K04487; EC 2.8.1.7]
  BOX17_03215: thiosulfate sulfurtransferase [K01011; EC 2.8.1.1, 2.8.1.2]
  BOX17_00370: sulfurtransferase [K01011; EC 2.8.1.1, 2.8.1.2]
  BOX17_01490: sulfurtransferase [K01011; EC 2.8.1.1, 2.8.1.2]
  BOX17_02710: sulfurtransferase TusA [K04085; EC 2.8.1.-]
  BOX17_10970: recombinase [K04085; EC 2.8.1.-]
  BOX17_15280: hypothetical protein [K07237]
  BOX17_15275: sulfurtransferase TusC [K07236]
  BOX17_15270: sulfurtransferase TusD [K07235; EC 2.8.1.-]
  BOX17_15285: sulfurtransferase TusE [K11179; EC 2.8.1.-]
  BOX17_12775: tRNA 2-thiouridine(34) synthase MnmA [K00566; EC 2.8.1.13]
  BOX17_14540: molybdenum cofactor biosynthesis protein MoaE [K03635; EC 2.8.1.12]
  BOX17_14545: cyclic pyranopterin phosphate synthase MoaA [K03639; EC 4.1.99.22]
  BOX17_02155: molybdopterin-synthase adenylyltransferase MoeB [K21029; EC 2.7.7.80]
  BOX17_14535: molybdenum cofactor biosynthesis protein C [K03637; EC 4.6.1.17]
  BOX17_06955: molybdenum cofactor biosynthesis protein B [K03638; EC 2.7.7.75]
  BOX17_15300: molybdenum cofactor biosynthesis protein B [K03638; EC 2.7.7.75]
  BOX17_00335: tRNA 4-thiouridine(8) synthase ThiI [K03151; EC 2.8.1.4]
  BOX17_00440: thiamine biosynthesis protein ThiS [K03154]
